Organism: Miscanthus sinensis
Source: MapMan bin assignment (PLAZA 5.0)

Genes assigned to this bin (84):
Misin08G177300, Misin02G000800, Misin07G478800, Misin19G209400, MisinT272600, Misin13G178300, Misin05G378100, Misin07G067500, Misin06G175900, Misin03G203900, Misin13G174800, Misin01G021500, MisinT272500, Misin18G044900, Misin08G272900, MisinT317100, Misin07G471900, Misin16G136000, Misin17G135200, Misin02G000700, Misin07G471700, Misin02G014900, Misin07G395000, Misin06G095700, Misin01G024900,
Misin14G111700, Misin01G025900, Misin07G478700, Misin07G471100, Misin02G286400, Misin03G251200, Misin03G264600, Misin04G335200, Misin03G208900, Misin05G356600, Misin08G067400, Misin07G241000, Misin16G134900, Misin08G273100, Misin02G015200, Misin07G236400, Misin08G287300, Misin04G288400, Misin18G201900, Misin02G014700, Misin07G478900, Misin01G021700, MisinT150500, MisinT272400, Misin13G090700,
MisinT152400, Misin02G154000, Misin11G229200, Misin11G194800, MisinT317000, Misin07G381800, Misin06G176200, Misin07G478600, Misin02G015000, Misin16G134700, Misin03G308900, Misin01G014800, Misin02G015100, MisinT567500, Misin07G516200, Misin19G040800, MisinT272800, Misin03G019200, Misin04G166900, Misin01G159000, Misin01G058900, Misin01G012700, Misin04G043900, Misin08G192000, Misin17G136600,
Misin12G243200, Misin16G134600, Misin02G014800, Misin06G383500, Misin19G098200, Misin01G345700, Misin02G045400, Misin18G043300, Misin01G027400

MapMan bin: RNA biosynthesis > organelle machinery > transcriptional regulation > transcription factor (mTERF)
Identifier: 15.6.2.2
Parent bin: RNA biosynthesis > organelle machinery > transcriptional regulation
